# O-Antigen nucleotide sugar biosynthesis - Streptomyces spectabilis
KEGG pathway sspb00541
Organism: Streptomyces spectabilis (Prokaryotes > Bacteria > Actinomycetota > Streptomyces)
Derived from the reference map by orthology, which does not show that the pathway is active here.
Class: Metabolism > Glycan biosynthesis and metabolism

The O-antigen is a repetitive glycan polymer with a repeat unit of two to six sugar residues, and comprises the outermost and immunogenic domain of the lipopolysaccharide (map00540). Most of the sugar residues are derived from nucleotide sugars and the genes for their biosynthesis seem to be well conserved among Gram-negative bacterial species. They include UDP-sugars synthesized from Glc-1P via UDP-Glc or from GlcNAc-1P via UDP-GlcNAc, GDP-sugars synthesized from Fru-6P via GDP-Man, and dTDP-sugars and CDP-sugars synthesized from Glc-1P via dTDP-Glc and CDP-Glc, respectively. CMP-sugars are also synthesized from UDP-GlcNAc. The O-antigen nucleotide sugar biosynthesis genes often form gene clusters with glycosyltransferase genes and other processing genes such as for translocation and polymerization.

[dTDP-L-Rha biosynthesis, Glc-1P => dTDP-L-Rha (module M00793, partly present)]
Step 1: D-Glucose 1-phosphate => dTDP-glucose. dTTP + D-Glucose 1-phosphate <=> Diphosphate + dTDP-glucose (R02328, EC 2.7.7.24). Catalysed by glucose-1-phosphate thymidylyltransferase: rfbA (CP982_36605).
Step 2: dTDP-glucose => dTDP-4-oxo-6-deoxy-D-glucose. dTDP-glucose <=> dTDP-4-oxo-6-deoxy-D-glucose + H2O (R06513, EC 4.2.1.46). Catalysed by dTDP-glucose 4,6-dehydratase: rfbB (CP982_36610).
Step 3: dTDP-4-oxo-6-deoxy-D-glucose <=> dTDP-4-dehydro-beta-L-rhamnose (R06514, EC 5.1.3.13). Catalysed by dTDP-4-dehydrorhamnose 3,5-epimerase: rfbC (CP982_01550).
Step 4: dTDP-4-dehydro-beta-L-rhamnose => dTDP-L-rhamnose. Reaction R02777. No gene is listed for this step.

[Further reactions]
* UDP-glucose => UDP-glucuronate. UDP-glucose + H2O + 2 NAD+ <=> UDP-glucuronate + 2 NADH + 2 H+ (R00286, EC 1.1.1.22). Catalysed by UDPglucose 6-dehydrogenase: CP982_18055, CP982_28880.
* N-Acetyl-D-mannosamine 6-phosphate <=> N-Acetylneuraminate 9-phosphate. N-Acetylneuraminate 9-phosphate + Orthophosphate <=> N-Acetyl-D-mannosamine 6-phosphate + Phosphoenolpyruvate + H2O (R04435, EC 2.5.1.56). Catalysed by N-acetylneuraminate synthase: CP982_26255.
* D-Glucose 1-phosphate <=> CDP-glucose. CTP + D-Glucose 1-phosphate <=> Diphosphate + CDP-glucose (R00956, EC 2.7.7.33). Catalysed by glucose-1-phosphate cytidylyltransferase: CP982_01515.
* UDP-N-acetyl-alpha-D-glucosamine => UDP-N-acetyl-2-amino-2-deoxy-D-glucuronate. UDP-N-acetyl-alpha-D-glucosamine + 2 NAD+ + H2O <=> UDP-N-acetyl-2-amino-2-deoxy-D-glucuronate + 2 NADH + 2 H+ (R00421, EC 1.1.1.136). Catalysed by UDP-N-acetyl-D-glucosamine dehydrogenase: CP982_25540.
* N-Acetyl-D-mannosamine => N-Acetylneuraminate. N-Acetylneuraminate + Orthophosphate <=> N-Acetyl-D-mannosamine + Phosphoenolpyruvate + H2O (R01804, EC 2.5.1.56). Catalysed by N-acetylneuraminate synthase: CP982_26255.
* UDP-N-acetyl-alpha-D-glucosamine <=> UDP-N-acetyl-D-mannosamine (R00420, EC 5.1.3.14). Catalysed by UDP-N-acetylglucosamine 2-epimerase (non-hydrolysing): CP982_00300, CP982_15800.
* D-Mannose 1-phosphate <=> GDP-mannose. GTP + D-Mannose 1-phosphate <=> Diphosphate + GDP-mannose (R00885, EC 2.7.7.13). Catalysed by mannose-1-phosphate guanylyltransferase: CP982_18000; mannose-1-phosphate guanylyltransferase / phosphomannomutase: CP982_00395, CP982_08160.
* D-Glucose 1-phosphate <=> UDP-glucose. UTP + D-Glucose 1-phosphate <=> Diphosphate + UDP-glucose (R00289, EC 2.7.7.9). Catalysed by UTP--glucose-1-phosphate uridylyltransferase: galU (CP982_00330), galU (CP982_18735).
* N-Acetyl-alpha-D-glucosamine 1-phosphate => UDP-N-acetyl-alpha-D-glucosamine. UTP + N-Acetyl-alpha-D-glucosamine 1-phosphate <=> Diphosphate + UDP-N-acetyl-alpha-D-glucosamine (R00416, EC 2.7.7.23). Catalysed by bifunctional UDP-N-acetylglucosamine pyrophosphorylase / glucosamine-1-phosphate N-acetyltransferase: glmU (CP982_18415).

[Compounds on the reference map, across all species]
UDP-glucose; UDP-N-acetyl-alpha-D-glucosamine; UDP-alpha-D-galactose; D-Fructose 6-phosphate; GDP-mannose; D-Glucose 1-phosphate; CMP-N-acetylneuraminate; UDP-glucuronate; UDP-N-acetyl-D-galactosamine; N-Acetylneuraminate; D-Mannose 6-phosphate; GDP-L-fucose; CDP-glucose; UDP-D-galacturonate; D-Mannose 1-phosphate; N-Acetyl-D-mannosamine; dTDP-4-dehydro-beta-L-rhamnose; dTDP-glucose; UDP-N-acetyl-D-mannosamine; CDP-4-dehydro-6-deoxy-D-glucose; GDP-4-dehydro-6-deoxy-D-mannose; CDP-abequose; UDP-L-iduronate; GDP-6-deoxy-D-talose; GDP-6-deoxy-D-mannose; dTDP-6-deoxy-beta-L-talose; dTDP-L-rhamnose; CDP-3,6-dideoxy-D-glucose; CDP-3,6-dideoxy-D-mannose; UDP-alpha-D-galactofuranose; dTDP-4-amino-4,6-dideoxy-D-glucose; CDP-4-dehydro-3,6-dideoxy-D-glucose; dTDP-4-amino-4,6-dideoxy-D-galactose; N-Acetyl-alpha-D-glucosamine 1-phosphate; UDP-N-acetyl-2-amino-2-deoxy-D-glucuronate; UDP-2-acetamido-4-dehydro-2,6-dideoxyglucose; UDP-2-acetamido-4-amino-2,4,6-trideoxy-alpha-D-glucose; dTDP-4-acetamido-4,6-dideoxy-D-glucose; UDP-N-acetyl-D-mannosaminouronate; dTDP-D-fucose; dTDP-4-oxo-6-deoxy-D-glucose; dTDP-3-oxo-6-deoxy-D-glucose; dTDP-3-amino-3,6-dideoxy-D-glucose; UDP-N-acetyl-D-galactosaminuronic acid; CDP-4-dehydro-3,6-dideoxy-D-glucose epimer; CDP-ascarylose; UDP-2,3-diacetamido-2,3-dideoxy-alpha-D-glucuronate; UDP-2,3-diacetamido-2,3-dideoxy-alpha-D-mannuronate; UDP-2-acetamido-2,6-dideoxy-beta-L-arabino-hexos-4-ulose; dTDP-3-amino-3,6-dideoxy-alpha-D-galactopyranose; dTDP-3-dehydro-6-deoxy-alpha-D-galactopyranose; UDP-4-amino-4,6-dideoxy-N-acetyl-beta-L-altrosamine; UDP-2,4-bis(acetamido)-2,4,6-trideoxy-beta-L-altropyranose; 2,4-Bis(acetamido)-2,4,6-trideoxy-beta-L-altropyranose; Pseudaminic acid; CMP-pseudaminic acid; dTDP-3-acetamido-3,6-dideoxy-alpha-D-galactopyranose; UDP-2-acetamido-3-amino-2,3-dideoxy-alpha-D-glucuronate; UDP-2-acetamido-2-deoxy-alpha-D-ribo-hex-3-uluronate; dTDP-4-acetamido-4,6-dideoxy-alpha-D-galactose; GDP-4-dehydro-3,6-dideoxy-alpha-D-mannose; GDP-beta-L-colitose; GDP-4-amino-4,6-dideoxy-alpha-D-mannose; GDP-4-acetamido-4,6-dideoxy-alpha-D-mannose; dTDP-alpha-D-fucofuranose; UDP-2-acetamido-2,6-dideoxy-beta-L-talose; UDP-2-acetamido-2,6-dideoxy-beta-L-lyxo-4-hexulose; UDP-N-acetyl-beta-L-fucosamine; UDP-2-acetamido-2-deoxy-alpha-D-galacturonamide; UDP-2,3-dideoxy-2-acetamido-3-acetamidino-alpha-D-mannuronic acid; UDP-2-acetamido-4-(D-alanylamino)-2,4,6-trideoxy-alpha-D-glucopyranose; UDP-2-acetamido-4-(D-alanylamino)-2,4,6-trideoxy-alpha-D-mannopyranose; 2-Acetamido-4-(D-alanylamino)-2,4,6-trideoxy-D-mannopyranose; 5-N-Acetyl-7-N-(D-alanyl)-legionaminic acid; CMP-5-N-acetyl-7-N-(D-alanyl)-legionaminic acid; UDP-2,4-diacetamido-2,4,6-trideoxy-beta-L-idose; UDP-2,4-diacetamido-2,4,6-trideoxy-beta-L-gulose; 2,4-Diacetamido-2,4,6-trideoxy-beta-L-gulose; 5,7-Diacetamido-3,5,7,9-tetradeoxy-L-glycero-D-galacto-non-2-ulosonic acid; CMP-5,7-diacetamido-3,5,7,9-tetradeoxy-L-glycero-D-galacto-non-2-ulosonic acid; dTDP-3-acetamido-3,6-dideoxy-alpha-D-glucose; UDP-2-acetamido-2,6-dideoxy-beta-L-mannose; UDP-2-acetamido-2,6-dideoxy-beta-L-glucose; UDP-2-acetamido-2,6-dideoxy-alpha-D-galactose; UDP-2-acetamido-2,6-dideoxy-alpha-D-glucose; UDP-2,6-dideoxy-2-acetamidino-beta-L-galactose; UDP-4-amino-4,6-dideoxy-N-acetyl-beta-L-idosamine; GDP-N-formyl-alpha-D-perosamine; UDP-2-acetamido-4-amino-2,4,6-trideoxy-D-galactose; UDP-2-acetamido-2-deoxy-L-altruronic acid

[Related pathways]
* Amino sugar and nucleotide sugar metabolism
